Iron-sulfur cluster biosynthesis in Tepidimonas aquatica

Class: Cofactor biosynthesis. Proteins placed by automatic annotation (unreviewed entries).

Member: cysteine desulfurase (EC 2.8.1.7). Genes: iscS (Taqua_00679, A0A554WSV9)
  (sulfur carrier)-H + L-cysteine = (sulfur carrier)-SH + L-alanine [RHEA:43892]
